# Apoptosis - multiple species - Stylophora pistillata (Smooth Cauliflower Coral)
KEGG pathway spis04215
Organism: Stylophora pistillata (Smooth Cauliflower Coral) (Eukaryotes > Animals > other Eumetazoa > Cnidarians)
Projected from a reference pathway through KEGG orthologs, so not all of it need apply to this organism.
Class: Cellular Processes > Cell growth and death

Interactions and regulation (reference wiring, genes placed by orthology)
* 111337454 [FADD] activates 111335203 [CASP8].
* 111341929 [BCL2]/111340887 [BCL2L1]/111344631 [BCL2L1] inhibits 111326054 [BAX] and 111326742 [BAK]/111331006 [BAK].
* 111326210 [HTRA2] inhibits 111334213 [BIRC2_3]/111333255 [BIRC5].
* 111334213 [BIRC2_3]/111333255 [BIRC5] inhibits 111331297 [CASP3] group (111331297 [CASP3], 111325011 [CASP3], 111345079 [CASP3], 111325026 [CASP3], 111337613 [CASP3], 111331296 [CASP3]).
* 111326653 [CYC] activates 111330240 [APAF1].
* 111341356 [JNK] indirectly activates 111330240 [APAF1].
* 111341969 [NGFR] group (111341969 [NGFR], 111337260 [NGFR], 111332422 [NGFR], 111344697 [NGFR], 111320728 [NGFR]) activates 111337454 [FADD].
* 111340887 [BCL2L1]/111344631 [BCL2L1] inhibits 111326742 [BAK]/111331006 [BAK].

Genes
* 111337454: uncharacterized protein LOC111337454 [K02373]
* 111335203: caspase-8-like isoform X1 [K04398; EC 3.4.22.61]
* 111331297: caspase-3-like [K02187; EC 3.4.22.56]
* 111325011: caspase-3-like isoform X1 [K02187; EC 3.4.22.56]
* 111345079: caspase-3-like [K02187; EC 3.4.22.56]
* 111325026: caspase-3-like [K02187; EC 3.4.22.56]
* 111337613: caspase-8-like [K02187; EC 3.4.22.56]
* 111331296: caspase-3-like [K02187; EC 3.4.22.56]
* 111341929: apoptosis regulator Bcl-2-like [K02161]
* 111340887: apoptosis regulator R1-like [K04570]
* 111344631: bcl-2-like protein 1 [K04570]
* 111326054: apoptosis regulator BAX-like [K02159]
* 111326742: bcl-2 homologous antagonist/killer-like [K14021]
* 111331006: bcl-2 homologous antagonist/killer-like [K14021]
* 111326653: cytochrome c [K08738]
* 111330240: apoptotic protease-activating factor 1-like [K02084]
* 111326210: serine protease HTRA2, mitochondrial-like [K08669; EC 3.4.21.108]
* 111334213: E3 ubiquitin-protein ligase XIAP-like [K16060]
* 111333255: baculoviral IAP repeat-containing protein 5.2-like [K08731]
* 111341356: stress-activated protein kinase JNK-like isoform X1 [K04440; EC 2.7.11.24]
* 111330020: bcl-2-related ovarian killer protein homolog B-like [K02561]
* 111340555: bcl-2-related ovarian killer protein-like [K02561]
* 111324520: bcl-2-related ovarian killer protein-like isoform X1 [K02561]
* 111341969: tumor necrosis factor receptor superfamily member 16-like [K02583]
* 111337260: tumor necrosis factor receptor superfamily member 16-like isoform X1 [K02583]
* 111332422: tumor necrosis factor receptor superfamily member 16-like [K02583]
* 111344697: tumor necrosis factor receptor superfamily member 16-like isoform X1 [K02583]
* 111320728: tumor necrosis factor receptor superfamily member 10C-like [K02583]
* 111335824: beclin-1-like [K08334]
* 111328727: baculoviral IAP repeat-containing protein 6-like [K10586; EC 2.3.2.23]
* 111325010: caspase-3-like [K04489; EC 3.4.22.-]
